2786956.3 (emmamglass/ProbioticsAndWomensHealth): Exchange and demand reactions
Organism: Phocaeicola faecalis
49 reactions.

Boundary reactions, extracellular, both ways: L-Methionine; L-Leucine; L-Phenylalanine; Citrulline; D-Fructose; Citrate; K+; Mn2+; Mg; Thiamin; L-Tryptophan; BIOT; L-Proline; Oxaloacetate; Co2+; PAN; Na+; Fe2+; L-Histidine; Riboflavin; Deoxycytidine; Phosphate; Ca2+; Pyridoxol; Cl-; Folate; Adenosine; L-Valine; L-Tyrosine; Tetrathionate; H+; Sulfite; methymenaquinol 7; H2O; Glucose-1-phosphate; L-Alanine; L-Arginine; L-Asparagine; L-Aspartate; L-Cysteine; L-Glutamine; L-Glutamate; Glycine; L-Isoleucine; L-Lysine; L-Serine; L-Threonine; D-Glucose.

Boundary reactions, cytosol, leaves the system: Biomass.